Organism: Humibacillus xanthopallidus. Proteins placed by automatic annotation (unreviewed entries).

Sub-pathway: D-ribose 5-phosphate from beta-D-ribopyranose
Step 2 of 2: ribokinase (EC 2.7.1.15). Genes: rbsK (FBY41_0461, A0A543I0M6)
  D-ribose + ATP = D-ribose 5-phosphate + ADP + H(+) [RHEA:13697]

Pathway: D-ribose degradation (carbohydrate metabolism) in Humibacillus xanthopallidus.
